# Antigen processing and presentation - Tupaia chinensis (Chinese tree shrew)
KEGG pathway tup04612
Organism: Tupaia chinensis (Chinese tree shrew) (Eukaryotes > Animals > Mammals > Scandentia)
Genes are placed on KEGG's reference pathway by orthology. The organism may not use every step.
Class: Organismal Systems > Immune system

Interactions and regulation (reference wiring, genes placed by orthology)
IFNG activates PSME1 group (PSME1, PSME2, PSME3, 102501887 [PSME3]).
TNF activates PSME1 group.
TAPBP binds 102473125 [MHC1] group (102473125 [MHC1], 102474781 [MHC1], 102477414 [MHC1], 102482093 [MHC1], 102490323 [MHC1], 102490572 [MHC1], 102490747 [MHC1], 102494250 [MHC1], 102496941 [MHC1], 102497506 [MHC1], 102501374 [MHC1], 102502643 [MHC1]) and TAP1/TAP2.
102473125 [MHC1] group changes state to 102473125 [MHC1] group.
102473125 [MHC1] group activates 102468690 [TRAV] group (102468690 [TRAV], 102478258 [TRAV], 102498024 [TRAV], 102481630 [TRBV], 102483735 [TRBV], 102485402 [TRBV], 102486266 [TRBV]) and KLRD1 group (KLRD1, KLRC4, 102494129 [KLRC1], 102477320 [KIR3DL]).
CD8A/CD8B binds 102473125 [MHC1] group.
LGMN activates CD74.
CD74 changes state to CD74.
CTSB group (CTSB, CTSS, 102475532 [CTSL], 102490430 [CTSL], 102491255 [CTSL], 102500813 [CTSL], 102501936 [CTSL]) activates CD74.
102467860 [MHC2] group (102467860 [MHC2], 102469865 [MHC2], 102470813 [MHC2], 102471268 [MHC2], 102472115 [MHC2], 102472997 [MHC2], 102477711 [MHC2], Tube-DRB, 102480238 [MHC2], 102480676 [MHC2], 102482073 [MHC2], 102482486 [MHC2], 102485720 [MHC2], 102486164 [MHC2], 102486572 [MHC2], 102493443 [MHC2], 102493748 [MHC2], 102495272 [MHC2], 102496148 [MHC2], 102498495 [MHC2], 102501696 [MHC2], 102503204 [MHC2]) activates CD74.
CD4 binds 102467860 [MHC2] group.
102467860 [MHC2] group activates 102468690 [TRAV] group.
CIITA activates RFX5/RFXANK/RFXAP, CREB1 and NFYA/NFYB/NFYC.
102467860 [MHC2] group changes state to 102467860 [MHC2] group.

Genes
CTSB (102483590): cathepsin B [K01363; EC 3.4.22.1]
102475532: cathepsin L1 [K01365; EC 3.4.22.15]
102490430: cathepsin L1 [K01365; EC 3.4.22.15]
102491255: cruzipain-like [K01365; EC 3.4.22.15]
102500813: cathepsin L1 [K01365; EC 3.4.22.15]
102501936: cathepsin L1-like [K01365; EC 3.4.22.15]
CTSS (102469586): cathepsin S [K01368; EC 3.4.22.27]
LGMN (102474276): legumain [K01369; EC 3.4.22.34]
TNF (102497973): tumor necrosis factor [K03156]
HSPA1L (102477173): heat shock protein family A (Hsp70) member 1 like [K03283]
HSPA1A (102477588): heat shock protein family A (Hsp70) member 1A [K03283]
HSPA8 (102488085): heat shock protein family A (Hsp70) member 8 [K03283]
102492021: heat shock cognate 71 kDa protein-like [K03283]
HSPA6 (102498690): heat shock protein family A (Hsp70) member 6 [K03283]
102499912: heat shock cognate 71 kDa protein-like [K03283]
HSP90AA1 (102468670): heat shock protein 90 alpha family class A member 1 [K04079]
HSP90AB1 (102501383): heat shock protein 90 alpha family class B member 1 [K04079]
IFNG (102470542): interferon gamma [K04687]
TAP1 (102488648): transporter 1, ATP binding cassette subfamily B member [K05653; EC 7.4.2.14]
TAP2 (102484450): transporter 2, ATP binding cassette subfamily B member [K05654; EC 7.4.2.14]
CREB1 (102500092): cAMP responsive element binding protein 1 [K05870]
CD4 (102469339): CD4 molecule [K06454]
CD8A (102471700): CD8a molecule [K06458]
CD8B (102471277): CD8b molecule [K06459]
CD74 (102503231): CD74 antigen [K06505]
KLRD1 (102484529): killer cell lectin-like receptor subfamily D member 1 [K06516]
102494129: killer cell lectin-like receptor subfamily C1 [K06541]
PSME1 (102492778): proteasome activator subunit 1 (PA28 alpha) [K06696]
PSME2 (102497342): proteasome activator subunit 2 (PA28 beta) [K06697]
PSME3 (102489942): proteasome activator subunit 3 [K06698]
102501887: proteasome activator subunit 3 (PA28 gamma) [K06698]
102473125: MHC class I antigen [K06751]
102474781: MHC class I antigen [K06751]
102477414: MHC class I antigen [K06751]
102482093: MHC class I antigen [K06751]
102490323: MHC class I antigen [K06751]
102490572: MHC class I antigen [K06751]
102490747: MHC class I antigen [K06751]
102494250: MHC class I antigen [K06751]
102496941: MHC class I antigen [K06751]
102497506: MHC class I antigen [K06751]
102501374: MHC class I antigen [K06751]
102502643: MHC class I antigen [K06751]
102467860: MHC class II antigen [K06752]
102469865: MHC class II antigen [K06752]
102470813: MHC class II antigen [K06752]
102471268: MHC class II antigen [K06752]
102472115: MHC class II antigen [K06752]
102472997: MHC class II antigen [K06752]
102477711: MHC class II antigen [K06752]
Tube-DRB (102479840): H-2 class II histocompatibility antigen, E-S beta chain-like [K06752]
102480238: MHC class II antigen [K06752]
102480676: MHC class II antigen [K06752]
102482073: MHC class II antigen [K06752]
102482486: MHC class II antigen [K06752]
102485720: MHC class II antigen [K06752]
102486164: MHC class II antigen [K06752]
102486572: MHC class II antigen [K06752]
102493443: MHC class II antigen [K06752]
102493748: MHC class II antigen [K06752]
102495272: MHC class II antigen [K06752]
102496148: MHC class II antigen [K06752]
102498495: MHC class II antigen [K06752]
102501696: MHC class II antigen [K06752]
102503204: MHC class II antigen [K06752]
102477320: killer cell immunoglobulin-like receptor 3DL [K07980]
CANX (102499295): calnexin [K08054]
102488400: beta-2-microglobulin [K08055]
B2M (102500201): beta-2-microglobulin [K08055]
PDIA3 (102472072): protein disulfide isomerase family A member 3 [K08056; EC 5.3.4.1]
102480379: calreticulin [K08057]
CALR (102491109): calreticulin [K08057]
TAPBP (102492082): TAP binding protein (tapasin) [K08058]
IFI30 (102481518): interferon, gamma-inducible protein 30 [K08059]
CIITA (102493490): class II major histocompatibility complex transactivator [K08060; EC 2.7.11.1]
RFX5 (102490053): regulatory factor X5 [K08061]
RFXANK (102498441): regulatory factor X-associated ankyrin-containing protein [K08062]
RFXAP (102484630): regulatory factor X-associated protein [K08063]
NFYA (102471958): nuclear transcription factor Y subunit alpha [K08064]
NFYB (102497874): nuclear transcription factor Y subunit beta [K08065]
NFYC (102482797): nuclear transcription factor Y subunit gamma [K08066]
HSPA4 (102487965): heat shock protein family A (Hsp70) member 4 [K09489]
HSPA5 (102498137): heat shock protein family A (Hsp70) member 5 [K09490; EC 5.6.1.10]
102468690: T cell receptor alpha chain V region [K10784]
102478258: T cell receptor alpha chain V region [K10784]
102498024: T cell receptor alpha chain V region [K10784]
102481630: T-cell receptor beta chain V region [K10785]
102483735: T-cell receptor beta chain V region [K10785]
102485402: T-cell receptor beta chain V region [K10785]
102486266: T-cell receptor beta chain V region [K10785]
KLRC4 (106736213): killer cell lectin-like receptor subfamily C4 [K24234]
HSPA2 (102475976): heat shock protein family A (Hsp70) member 2 [K26598]
TAPBPL (102480451): tapasin-related protein [K28445]
